Organism: Mesorhizobium australicum WSM2073. Proteins placed by automatic annotation (unreviewed entries).

Member. Genes: Mesau_03108 (L0KNB4)
  apo-[aryl-carrier protein] + CoA = holo-[aryl-carrier protein] + adenosine 3',5'-bisphosphate + H(+) [RHEA:48404]
  apo-[peptidyl-carrier protein] + CoA = holo-[peptidyl-carrier protein] + adenosine 3',5'-bisphosphate + H(+) [RHEA:46228]

Pathway: enterobactin biosynthesis (siderophore biosynthesis) in Mesorhizobium australicum WSM2073.
